A KEGG organism pathway
Organism: Perognathus longimembris pacificus (Pacific pocket mouse) (Eukaryotes > Animals > Mammals > Rodents)
Genes are placed on KEGG's reference pathway by orthology. The organism may not use every step.

Genes
  Psma1 (125361179): proteasome subunit alpha type-1 [K02725; EC 3.4.25.1]
  Psma2 (125346669): 20S proteasome subunit alpha 2 [K02726; EC 3.4.25.1]
  125352613: 20S proteasome subunit alpha 7 [K02727; EC 3.4.25.1]
  Psma3 (125362920): 20S proteasome subunit alpha 7 [K02727; EC 3.4.25.1]
  Psma4 (125368468): 20S proteasome subunit alpha 3 [K02728; EC 3.4.25.1]
  Psma5 (125364026): 20S proteasome subunit alpha 5 [K02729; EC 3.4.25.1]
  Psma6 (125363345): 20S proteasome subunit alpha 1 [K02730; EC 3.4.25.1]
  Psma7 (125353937): 20S proteasome subunit alpha 4 [K02731; EC 3.4.25.1]
  Psma8 (125363809): 20S proteasome subunit alpha 4 [K02731; EC 3.4.25.1]
  Psmb1 (125357509): 20S proteasome subunit beta 6 [K02732; EC 3.4.25.1]
  Psmb10 (125358273): 20S proteasome subunit beta 10 [K02733; EC 3.4.25.1]
  Psmb2 (125354904): 20S proteasome subunit beta 4 [K02734; EC 3.4.25.1]
  Psmb3 (125365983): 20S proteasome subunit beta 3 [K02735; EC 3.4.25.1]
  Psmb4 (125359791): 20S proteasome subunit beta 7 [K02736; EC 3.4.25.1]
  125344905: 20S proteasome subunit beta 5 [K02737; EC 3.4.25.1]
  Psmb5 (125363500): 20S proteasome subunit beta 5 [K02737; EC 3.4.25.1]
  Psmb6 (125366044): 20S proteasome subunit beta 1 [K02738; EC 3.4.25.1]
  Psmb7 (125348807): 20S proteasome subunit beta 2 [K02739; EC 3.4.25.1]
  Psmb8 (125352722): 20S proteasome subunit beta 8 [K02740; EC 3.4.25.1]
  Psmb9 (125352189): 20S proteasome subunit beta 9 [K02741; EC 3.4.25.1]
  Psmd2 (125352061): 26S proteasome regulatory subunit N1 [K03028]
  Psmd4 (125359079): 26S proteasome regulatory subunit N10 [K03029]
  Psmd14 (125350622): 26S proteasome non-ATPase regulatory subunit 14 [K03030]
  Psmd8 (125338627): 26S proteasome regulatory subunit N12 [K03031]
  Psmd1 (125350209): 26S proteasome regulatory subunit N2 [K03032]
  Psmd3 (125365656): 26S proteasome regulatory subunit N3 [K03033]
  Psmd12 (125366341): 26S proteasome regulatory subunit N5 [K03035]
  Psmd11 (125366087): 26S proteasome regulatory subunit N6 [K03036]
  Psmd6 (125358709): 26S proteasome regulatory subunit N7 [K03037]
  Psmd7 (125358229): 26S proteasome regulatory subunit N8 [K03038]
  Psmd13 (125362241): 26S proteasome regulatory subunit N9 [K03039]
  Psmc2 (125346925): 26S proteasome regulatory subunit T1 [K03061]
  125347281: 26S proteasome regulatory subunit T1 [K03061]
  Psmc1 (125362974): 26S proteasome regulatory subunit 4 [K03062]
  Psmc4 (125339016): 26S proteasome regulatory subunit T3 [K03063]
  125359367: 26S proteasome regulatory subunit T4 [K03064]
  Psmc6 (125363669): 26S proteasome regulatory subunit T4 [K03064]
  Psmc3 (125361913): 26S proteasome regulatory subunit T5 [K03065]
  Psmc5 (125365126): 26S proteasome regulatory subunit T6 [K03066]
  Ifng (125347731): interferon gamma [K04687]
  Adrm1 (125353941): 26S proteasome regulatory subunit N13 [K06691]
  Psmd9 (125349159): 26S proteasome regulatory subunit N4 [K06693]
  Psme1 (125363501): proteasome activator subunit 1 (PA28 alpha) [K06696]
  Psme2 (125363503): proteasome activator subunit 2 (PA28 beta) [K06697]
  Psme3 (125366391): proteasome activator complex subunit 3 [K06698]
  Psme4 (125356450): proteasome activator subunit 4 [K06699]
  Psmf1 (125353337): proteasome inhibitor PI31 subunit [K06700]
  Sem1 (125347028): 26 proteasome complex subunit DSS1 [K10881]
  125360978: 26 proteasome complex subunit DSS1 [K10881]
  125344903: 20S proteasome subunit beta 11 [K11598; EC 3.4.25.1]
  Psmb11 (125363592): 20S proteasome subunit beta 11 [K11598; EC 3.4.25.1]
  Pomp (125348385): proteasome maturation protein [K11599]

Name of this pathway: Proteasome - Perognathus longimembris pacificus (Pacific pocket mouse)
KEGG pathway plop03050
Class: Genetic Information Processing > Folding, sorting and degradation
